# Thiamine metabolism - Sutterella faecalis
KEGG pathway sutk00730
Organism: Sutterella faecalis (Prokaryotes > Bacteria > Betaproteobacteria > Sutterella)
Genes are placed on KEGG's reference pathway by orthology. The organism may not use every step.
Class: Metabolism > Metabolism of cofactors and vitamins

Thiamine salvage pathway, HMP/HET => TMP (module M00899, complete in this genome):
1) 5-(2-Hydroxyethyl)-4-methylthiazole => 4-Methyl-5-(2-phosphooxyethyl)thiazole. ATP + 5-(2-Hydroxyethyl)-4-methylthiazole <=> ADP + 4-Methyl-5-(2-phosphooxyethyl)thiazole (R04448, EC 2.7.1.50). Catalysed by hydroxyethylthiazole kinase: thiM (FG381_09510).
2) New starting compound: 4-Amino-5-hydroxymethyl-2-methylpyrimidine => 4-Amino-2-methyl-5-(phosphooxymethyl)pyrimidine. ATP + 4-Amino-5-hydroxymethyl-2-methylpyrimidine <=> ADP + 4-Amino-2-methyl-5-(phosphooxymethyl)pyrimidine (R03471, EC 2.7.1.49). Catalysed by hydroxymethylpyrimidine/phosphomethylpyrimidine kinase: thiD (FG381_07125).
3) 4-Amino-2-methyl-5-(phosphooxymethyl)pyrimidine => 4-Amino-5-hydroxymethyl-2-methylpyrimidine diphosphate. ATP + 4-Amino-2-methyl-5-(phosphooxymethyl)pyrimidine <=> ADP + 4-Amino-5-hydroxymethyl-2-methylpyrimidine diphosphate (R04509, EC 2.7.4.7). Catalysed by hydroxymethylpyrimidine/phosphomethylpyrimidine kinase: thiD.
4) 4-Amino-5-hydroxymethyl-2-methylpyrimidine diphosphate + 4-Methyl-5-(2-phosphooxyethyl)thiazole => Thiamin monophosphate. 4-Amino-5-hydroxymethyl-2-methylpyrimidine diphosphate + 4-Methyl-5-(2-phosphooxyethyl)thiazole <=> Diphosphate + Thiamin monophosphate (R03223, EC 2.5.1.3). Catalysed by thiamine-phosphate pyrophosphorylase: thiE (FG381_09505).

Thiamine biosynthesis, prokaryotes, AIR (+ DXP/tyrosine) => TMP/TPP (module M00127, partly present):
1) Sulfur-carrier protein => Adenylyl-[sulfur-carrier protein]. Reaction R07459. No gene is listed for this step.
2) Adenylyl-[sulfur-carrier protein] => Thiocarboxy-[sulfur-carrier protein]. Reaction R07461. No gene is listed for this step.
3) New starting compound: L-Tyrosine => Iminoglycine. L-Tyrosine + S-Adenosyl-L-methionine + Reduced acceptor <=> Iminoglycine + 4-Cresol + 5'-Deoxyadenosine + L-Methionine + Acceptor (R10246, EC 4.1.99.19). Catalysed by 2-iminoacetate synthase: hydG (FG381_12055).
4) 1-Deoxy-D-xylulose 5-phosphate + Iminoglycine + Thiocarboxy-[sulfur-carrier protein] => 2-[(2R,5Z)-2-Carboxy-4-methylthiazol-5(2H)-ylidene]ethyl phosphate. Reaction R10247. No gene is listed for this step.
5) 2-[(2R,5Z)-2-Carboxy-4-methylthiazol-5(2H)-ylidene]ethyl phosphate => 2-(2-Carboxy-4-methylthiazol-5-yl)ethyl phosphate. Reaction R09977. No gene is listed for this step.
6) New starting compound: Aminoimidazole ribotide => 4-Amino-2-methyl-5-(phosphooxymethyl)pyrimidine. Aminoimidazole ribotide + S-Adenosyl-L-methionine <=> 4-Amino-2-methyl-5-(phosphooxymethyl)pyrimidine + 5'-Deoxyadenosine + L-Methionine + Formate + CO (R03472, EC 4.1.99.17). Catalysed by phosphomethylpyrimidine synthase: thiC (FG381_11475).
7) 4-Amino-2-methyl-5-(phosphooxymethyl)pyrimidine => 4-Amino-5-hydroxymethyl-2-methylpyrimidine diphosphate. Reaction R04509 (thiD), as in step 3 of module M00899.
8) 4-Amino-5-hydroxymethyl-2-methylpyrimidine diphosphate + 2-(2-Carboxy-4-methylthiazol-5-yl)ethyl phosphate => Thiamin monophosphate. 4-Amino-5-hydroxymethyl-2-methylpyrimidine diphosphate + 2-(2-Carboxy-4-methylthiazol-5-yl)ethyl phosphate <=> Thiamin monophosphate + Diphosphate + CO2 (R10712, EC 2.5.1.3). Catalysed by thiamine-phosphate pyrophosphorylase: thiE.
9) Thiamin monophosphate => Thiamin diphosphate. ATP + Thiamin monophosphate <=> ADP + Thiamin diphosphate (R00617, EC 2.7.4.16). Catalysed by thiamine-monophosphate kinase: thiL (FG381_08940).

Further reactions:
- Thiamin monophosphate => Thiamine. Thiamin monophosphate + H2O <=> Thiamine + Orthophosphate (R02135, EC 3.1.3.1, 3.1.3.100). Catalysed by alkaline phosphatase: FG381_12495; ribosome biogenesis GTPase / thiamine phosphate phosphatase: rsgA (FG381_05465).
- Thiamin diphosphate => Thiamin monophosphate. Thiamin diphosphate + H2O <=> Thiamin monophosphate + Orthophosphate (R00615, EC 3.6.1.-). Catalysed by ribosome biogenesis GTPase / thiamine phosphate phosphatase: rsgA.
- Thiamin diphosphate => Thiamin triphosphate. Thiamin diphosphate + ADP <=> Thiamin triphosphate + AMP (R11319, EC 2.7.4.3). Catalysed by adenylate kinase: FG381_10060.
- Thiamine => 4-Amino-5-hydroxymethyl-2-methylpyrimidine + 5-(2-Hydroxyethyl)-4-methylthiazole. Thiamine + H2O <=> 4-Amino-5-hydroxymethyl-2-methylpyrimidine + 5-(2-Hydroxyethyl)-4-methylthiazole + H+ (R02133, EC 3.5.99.2). Catalysed by thiaminase (transcriptional activator TenA): FG381_12215.
- 4-Amino-5-aminomethyl-2-methylpyrimidine => 4-Amino-5-hydroxymethyl-2-methylpyrimidine. 4-Amino-5-aminomethyl-2-methylpyrimidine + H2O <=> 4-Amino-5-hydroxymethyl-2-methylpyrimidine + Ammonia (R09993, EC 3.5.99.2). Catalysed by thiaminase (transcriptional activator TenA): FG381_12215.
- D-Glyceraldehyde 3-phosphate + Pyruvate => 1-Deoxy-D-xylulose 5-phosphate. Pyruvate + D-Glyceraldehyde 3-phosphate <=> 1-Deoxy-D-xylulose 5-phosphate + CO2 (R05636, EC 2.2.1.7). Catalysed by 1-deoxy-D-xylulose-5-phosphate synthase: FG381_04200.
- [Enzyme]-cysteine + L-Cysteine => [Enzyme]-S-sulfanylcysteine. [Enzyme]-cysteine + L-Cysteine <=> [Enzyme]-S-sulfanylcysteine + L-Alanine (R07460, EC 2.8.1.7). Catalysed by cysteine desulfurase: FG381_06160.

Modules complete in this genome:
- Thiamine salvage pathway, HMP/HET => TMP (M00899)
